Organism: Rattus rattus
Source: Rat Genome Database Pathway Ontology annotations
Evidence codes: ISO sequence orthology

Genes annotated directly (2):
- Atp4a (ATPase H+/K+ transporting subunit alpha): ISO from SMPDB
- Atp4b (ATPase H+/K+ transporting subunit beta): ISO from SMPDB

Pathway: lansoprazole pharmacokinetics pathway
The pathway of processing - absorption, distribution, metabolism or elimination - of lansoprazole, a compound in the class of proton pump inhibitors pharmacologically related to omeprazole. Genetic variations can result in changes in the availability of the drug.
Identifier: PW:0001964
Parent terms: is a lansoprazole drug pathway
